L-phenylalanine biosynthesis in Bifidobacterium hapali

Class: Amino-acid biosynthesis. Proteins placed by automatic annotation (unreviewed entries).

Sub-pathway: phenylpyruvate from prephenate
Step 1 of 1: prephenate dehydratase (EC 4.2.1.51). Genes: BHAP_0356 (A0A261G442)
  prephenate + H(+) = 3-phenylpyruvate + CO2 + H2O [RHEA:21648]
